Alanine, aspartate and glutamate metabolism in uncultured Gardnerella sp.
Subsystem of 293424.17 (emmamglass/bacterialvaginosis_interactions), a genome-scale metabolic model of uncultured Gardnerella sp.. It holds 7 reactions and 12 genes.
The model file names no subsystems; reactions are grouped by the subsystem or pathway that their identifiers have in BiGG, VMH, KEGG or MetaCyc, so a group may be only a fragment of its pathway.
Identifiers like gvg:HMPREF0421_20226 are KEGG genes, often of other species, which seem to stand in for this genome's matching genes.

1. ALT (rxn38029_c), EC 2.6.1.2
   2-Oxoglutarate + L-Alanine <=> Pyruvate + L-Glutamate  (cytosol)
   Genes: gvg:HMPREF0421_20226 or gva:HMPREF0424_1311 or gvg:HMPREF0421_20798

2. GOGAT (rxn27889_c), EC 1.4.1.13
   NADP + 2 L-Glutamate <=> NADPH + 2-Oxoglutarate + L-Glutamine + H+  (cytosol)
   Genes: pru:PRU_0699 or fia:NA23_10135

3. Glutamate Dehydrogenase 2 (rxn27887_c), EC 1.4.1.3, 1.4.1.4
   H2O + NADP + L-Glutamate <=> NADPH + NH3 + 2-Oxoglutarate + H+  (cytosol)
   Genes: pru:PRU_0699 or fia:NA23_10135

4. 2-oxoglutarate-glutamate aminotransferase (rxn30355_c), EC 2.6.1.1
   2-Oxoglutarate + L-Aspartate <=> L-Glutamate + Oxaloacetate  (cytosol)
   Genes: gva:HMPREF0424_1220

5. Glutamate-Ammonia Ligase (rxn19836_c), EC 6.3.1.2
   ATP + NH3 + L-Glutamate => ADP + Phosphate + L-Glutamine + H+  (cytosol)
   Genes: gva:HMPREF0424_1112 or gvg:HMPREF0421_20432

6. GLUN (rxn30680_c), EC 3.5.1.2, 3.5.1.38, 6.3.5.4
   H2O + L-Glutamine => NH3 + L-Glutamate  (cytosol)
   Genes: haxi:HAALTHF_04080n or gvg:HMPREF0421_20757 or gvh:HMPREF9231_0806

7. Glucosamine--Fructose-6-Phosphate Aminotransferase (Isomerizing) (rxn32371_c), EC 2.6.1.16
   L-Glutamine + D-fructose-6-phosphate <=> L-Glutamate + D-Glucosamine phosphate  (cytosol)
   Genes: gva:HMPREF0424_1065

Genes: gvg:HMPREF0421_20226, gva:HMPREF0424_1311, gvg:HMPREF0421_20798, pru:PRU_0699, fia:NA23_10135, haxi:HAALTHF_04080n, gvg:HMPREF0421_20757, gvh:HMPREF9231_0806, gva:HMPREF0424_1220, gva:HMPREF0424_1112, gvg:HMPREF0421_20432, gva:HMPREF0424_1065